A KEGG organism pathway
Organism: Hymenobacter sedentarius (Prokaryotes > Bacteria > Bacteroidota > Hymenobacter)
Genes are placed on KEGG's reference pathway by orthology. The organism may not use every step.

Reaction sequence 1:
(1) Pyruvate => (S)-2-Acetolactate. (S)-2-Acetolactate + CO2 <=> 2 Pyruvate (R00226, EC 2.2.1.6). Catalysed by acetolactate synthase I/II/III large subunit: AUC43_10120; acetolactate synthase I/III small subunit: AUC43_10125.
(2) (S)-2-Acetolactate <=> 3-Hydroxy-3-methyl-2-oxobutanoic acid (R05071, EC 1.1.1.86). Catalysed by ketol-acid reductoisomerase: AUC43_10130.
(3) 3-Hydroxy-3-methyl-2-oxobutanoic acid <=> (R)-2,3-Dihydroxy-3-methylbutanoate. (R)-2,3-Dihydroxy-3-methylbutanoate + NADP+ <=> 3-Hydroxy-3-methyl-2-oxobutanoic acid + NADPH + H+ (R04440, EC 1.1.1.86). Catalysed by ketol-acid reductoisomerase: AUC43_10130.
  Alternative to steps 2-3: (S)-2-Acetolactate => (R)-2,3-Dihydroxy-3-methylbutanoate. (R)-2,3-Dihydroxy-3-methylbutanoate + NADP+ <=> (S)-2-Acetolactate + NADPH + H+ (R04439, EC 1.1.1.86). Catalysed by ketol-acid reductoisomerase: AUC43_10130.
(4) (R)-2,3-Dihydroxy-3-methylbutanoate => 3-Methyl-2-oxobutanoic acid. (R)-2,3-Dihydroxy-3-methylbutanoate <=> 3-Methyl-2-oxobutanoic acid + H2O (R04441, EC 4.2.1.9). Catalysed by dihydroxy-acid dehydratase: AUC43_10115.
(5) 3-Methyl-2-oxobutanoic acid => L-Valine. L-Valine + 2-Oxoglutarate <=> 3-Methyl-2-oxobutanoic acid + L-Glutamate (R01214, EC 2.6.1.42). Catalysed by branched-chain amino acid aminotransferase: AUC43_10110, AUC43_10375, AUC43_17525.
(6) New starting compound: 2-Oxobutanoate => (S)-2-Aceto-2-hydroxybutanoate. Pyruvate + 2-Oxobutanoate <=> (S)-2-Aceto-2-hydroxybutanoate + CO2 (R08648, EC 2.2.1.6). Catalysed by acetolactate synthase I/II/III large subunit: AUC43_10120; acetolactate synthase I/III small subunit: AUC43_10125.
(7) (S)-2-Aceto-2-hydroxybutanoate <=> (R)-3-Hydroxy-3-methyl-2-oxopentanoate (R05069, EC 1.1.1.86). Catalysed by ketol-acid reductoisomerase: AUC43_10130.
(8) (R)-3-Hydroxy-3-methyl-2-oxopentanoate <=> (R)-2,3-Dihydroxy-3-methylpentanoate. (R)-2,3-Dihydroxy-3-methylpentanoate + NADP+ <=> (R)-3-Hydroxy-3-methyl-2-oxopentanoate + NADPH + H+ (R05068, EC 1.1.1.86). Catalysed by ketol-acid reductoisomerase: AUC43_10130.
(9) (R)-2,3-Dihydroxy-3-methylpentanoate => (S)-3-Methyl-2-oxopentanoic acid. (R)-2,3-Dihydroxy-3-methylpentanoate <=> (S)-3-Methyl-2-oxopentanoic acid + H2O (R05070, EC 4.2.1.9). Catalysed by dihydroxy-acid dehydratase: AUC43_10115.
(10) (S)-3-Methyl-2-oxopentanoic acid => L-Isoleucine. L-Isoleucine + 2-Oxoglutarate <=> (S)-3-Methyl-2-oxopentanoic acid + L-Glutamate (R02199, EC 2.6.1.42). Catalysed by branched-chain amino acid aminotransferase: AUC43_10110, AUC43_10375, AUC43_17525.

Reaction sequence 2:
(1) 3-Methyl-2-oxobutanoic acid + Acetyl-CoA => alpha-Isopropylmalate. alpha-Isopropylmalate + CoA <=> Acetyl-CoA + 3-Methyl-2-oxobutanoic acid + H2O (R01213, EC 2.3.3.13). Catalysed by 2-isopropylmalate synthase: AUC43_10140.
(2) alpha-Isopropylmalate <=> (2R,3S)-3-Isopropylmalate. alpha-Isopropylmalate <=> 2-Isopropylmaleate + H2O (R03968, EC 4.2.1.33). Catalysed by 3-isopropylmalate/(R)-2-methylmalate dehydratase large subunit: AUC43_10145; 3-isopropylmalate/(R)-2-methylmalate dehydratase small subunit: AUC43_10150. Then: (2R,3S)-3-Isopropylmalate <=> 2-Isopropylmaleate + H2O (R04001, EC 4.2.1.33). Catalysed by 3-isopropylmalate/(R)-2-methylmalate dehydratase large subunit: AUC43_10145; 3-isopropylmalate/(R)-2-methylmalate dehydratase small subunit: AUC43_10150.
(3) (2R,3S)-3-Isopropylmalate => 4-Methyl-2-oxopentanoate. (2R,3S)-3-Isopropylmalate + NAD+ <=> (2S)-2-Isopropyl-3-oxosuccinate + NADH + H+ (R04426, EC 1.1.1.85). Catalysed by 3-isopropylmalate dehydrogenase: AUC43_10155. Then: 4-Methyl-2-oxopentanoate + CO2 <=> (2S)-2-Isopropyl-3-oxosuccinate (R01652). Non-enzymatic.

Reaction sequence 3 (genes listed for only part of it):
(1) Pyruvate => (R)-2-Methylmalate. Reaction R07399. No gene is listed for this step.
(2) (R)-2-Methylmalate => 2-Methylmaleate. (R)-2-Methylmalate <=> 2-Methylmaleate + H2O (R03896, EC 4.2.1.35). Catalysed by 3-isopropylmalate/(R)-2-methylmalate dehydratase large subunit: AUC43_10145; 3-isopropylmalate/(R)-2-methylmalate dehydratase small subunit: AUC43_10150.
(3) 2-Methylmaleate => D-erythro-3-Methylmalate. 2-Methylmaleate + H2O <=> D-erythro-3-Methylmalate (R03898, EC 4.2.1.35). Catalysed by 3-isopropylmalate/(R)-2-methylmalate dehydratase large subunit: AUC43_10145; 3-isopropylmalate/(R)-2-methylmalate dehydratase small subunit: AUC43_10150.
(4) D-erythro-3-Methylmalate => 2-Oxobutanoate. 2-Oxobutanoate + CO2 + NADH + H+ <=> D-erythro-3-Methylmalate + NAD+ (R00994, EC 1.1.1.85). Catalysed by 3-isopropylmalate dehydrogenase: AUC43_10155.

Further reactions:
  L-Threonine => 2-Oxobutanoate. L-Threonine <=> 2-Oxobutanoate + Ammonia (R00996, EC 4.3.1.19). Catalysed by threonine dehydratase: AUC43_10135.
  3-Methyl-2-oxobutanoic acid => L-Valine. L-Valine + H2O + NAD+ <=> 3-Methyl-2-oxobutanoic acid + Ammonia + NADH + H+ (R01434, EC 1.4.1.9). Catalysed by leucine dehydrogenase: AUC43_04165.
  (S)-3-Methyl-2-oxopentanoic acid => L-Isoleucine. L-Isoleucine + NAD+ + H2O <=> (S)-3-Methyl-2-oxopentanoic acid + Ammonia + NADH + H+ (R02196, EC 1.4.1.9). Catalysed by leucine dehydrogenase: AUC43_04165.
  L-Leucine <=> 4-Methyl-2-oxopentanoate. L-Leucine + H2O + NAD+ <=> 4-Methyl-2-oxopentanoate + Ammonia + NADH + H+ (R01088, EC 1.4.1.9). Catalysed by leucine dehydrogenase: AUC43_04165.
  L-Leucine <=> 4-Methyl-2-oxopentanoate. L-Leucine + 2-Oxoglutarate <=> 4-Methyl-2-oxopentanoate + L-Glutamate (R01090, EC 2.6.1.42). Catalysed by branched-chain amino acid aminotransferase: AUC43_10110, AUC43_10375, AUC43_17525.

This pathway is Valine, leucine and isoleucine biosynthesis - Hymenobacter sedentarius.
KEGG pathway hyg00290
Class: Metabolism > Amino acid metabolism

Modules complete in this genome:
  Valine/isoleucine biosynthesis, pyruvate => valine / 2-oxobutanoate => isoleucine (M00019)
  Isoleucine biosynthesis, threonine => 2-oxobutanoate => isoleucine (M00570)
  Leucine biosynthesis, 2-oxoisovalerate => 2-oxoisocaproate (M00432)
